Spliceosome - Plasmodium knowlesi
KEGG pathway pkn03040
Organism: Plasmodium knowlesi (Eukaryotes > Protists > Alveolates > Apicomplexans)
Genes are placed on KEGG's reference pathway by orthology. The organism may not use every step.
Class: Genetic Information Processing > Transcription

After transcription, eukaryotic mRNA precursors contain protein-coding exons and noncoding introns. In the following splicing, introns are excised and exons are joined by a macromolecular complex, the spliceosome. The standard spliceosome is made up of five small nuclear ribonucleoproteins (snRNPs), U1, U2, U4, U5, and U6 snRNPs, and several spliceosome-associated proteins (SAPs). Spliceosomes are not a simple stable complex, but a dynamic family of particles that assemble on the mRNA precursor and help fold it into a conformation that allows transesterification to proceed. Various spliceosome forms (e.g. A-, B- and C-complexes) have been identified.

Genes
- PKNH_1432400 (62348261): U1 spliceosomal RNA [K14276]
- PKNH_0935200 (7320841): U2 spliceosomal RNA [K14277]
- PKNH_0834300 (62348112): U4 spliceosomal RNA [K14278]
- PKNH_1236200 (7321948): U5 spliceosomal RNA [K14279]
- PKNH_1126600 (7321557): conserved Plasmodium protein, unknown function [K13095]
- PKNH_0917000 (7320970): splicing factor U2AF small subunit, putative [K12836]
- PKNH_1212400 (7322302): splicing factor U2AF large subunit, putative [K12837]
- PKNH_1024900 (7321097): pre-mRNA-processing ATP-dependent RNA helicase PRP5, putative [K12811; EC 5.6.2.7]
- PKNH_0411300 (7319243): ATP-dependent RNA helicase UAP56, putative [K12812; EC 5.6.2.7]
- PKNH_1014700 (7321238): ATP-dependent RNA helicase DDX23, putative [K12858; EC 5.6.2.7]
- PKNH_0802600 (7320511): U5 small nuclear ribonucleoprotein component, putative [K12852]
- PKNH_1451000 (7323175): pre-mRNA-splicing factor ATP-dependent RNA helicase PRP2, putative [K12813; EC 5.6.2.6]
- PKNH_0815200 (7320225): CWC16 domain-containing protein, putative [K28527]
- PKNH_1107000 (7321752): pre-mRNA-splicing factor ATP-dependent RNA helicase PRP16, putative [K12815; EC 5.6.2.6]
- PKNH_1439300 (7323290): pre-mRNA-processing factor 17, putative [K12816]
- PKNH_0720700 (7319951): pre-mRNA-splicing factor 18, putative [K12817]
- PKNH_1140100 (7321610): pre-mRNA-splicing factor SLU7, putative [K12819]
- PKNH_0614800 (7319629): pre-mRNA-splicing factor ATP-dependent RNA helicase PRP22, putative [K12818; EC 5.6.2.6]
- PKNH_0715600 (7319902): pre-mRNA-splicing factor ATP-dependent RNA helicase PRP43, putative [K12820; EC 5.6.2.6]
- PKNH_1343300 (7323001): small nuclear ribonucleoprotein-associated protein B, putative [K11086]
- PKNH_0923400 (7320892): small nuclear ribonucleoprotein Sm D1, putative [K11087]
- PKNH_0402400 (7319137): small nuclear ribonucleoprotein Sm D2, putative [K11096]
- PKNH_0707800 (7320099): small nuclear ribonucleoprotein Sm D3, putative [K11088]
- PKNH_1250700 (7322181): small nuclear ribonucleoprotein E, putative [K11097]
- PKNH_0924900 (7320908): small nuclear ribonucleoprotein F, putative [K11098]
- PKNH_1316300 (7319488): small nuclear ribonucleoprotein G, putative [K11099]
- PKNH_1104100 (7321475): U1 small nuclear ribonucleoprotein 70 kDa homolog, putative [K11093]
- PKNH_1427900 (7323057): uncharacterized protein [K11095]
- PKNH_1417200 (7323571): pre-mRNA-processing factor 40, putative [K12821]
- PKNH_1140000 (7321609): RNA-binding protein 25, putative [K12822]
- PKNH_1236300 (7321949): ATP-dependent RNA helicase DDX5, putative [K12823; EC 5.6.2.7]
- PKNH_1446500 (7323129): DNA helicase 60, putative [K12823; EC 5.6.2.7]
- PKNH_1101500 (7321725): U2 small nuclear ribonucleoprotein A', putative [K11092]
- PKNH_0733700 (7320077): U2 small nuclear ribonucleoprotein B'', putative [K11094]
- PKNH_1244800 (7322099): splicing factor 3A subunit 1, putative [K12825]
- PKNH_1130400 (7321392): splicing factor 3A subunit 2, putative [K12826]
- PKNH_0722700 (7319971): splicing factor 3A subunit 3, putative [K12827]
- PKNH_0833800 (7320304): splicing factor 3B subunit 1, putative [K12828]
- PKNH_1220100 (7322023): splicing factor 3B subunit 2, putative [K12829]
- PKNH_1454200 (7323209): splicing factor 3B subunit 3, putative [K12830]
- PKNH_1338000 (7322967): splicing factor 3B subunit 4, putative [K12831]
- PKNH_1115700 (7321833): splicing factor 3B subunit 5, putative [K12832]
- PKNH_1444200 (7323725): splicing factor 3B subunit 6, putative [K12833]
- PKNH_0602800 (7319818): pre-mRNA-splicing factor RDS3, putative [K12834]
- PKNH_0819200 (7320177): ATP-dependent RNA helicase DDX42, putative [K12835; EC 5.6.2.7]
- PKNH_1228100 (7322377): RNA-binding protein, putative [K12840]
- PKNH_1355400 (7322956): U2 snRNP-associated SURP motif-containing protein, putative [K12842]
- PKNH_1012800 (7321217): U6 snRNA-associated Sm-like protein LSm2, putative [K12621]
- PKNH_1313700 (7319514): U6 snRNA-associated Sm-like protein LSm3, putative [K12622]
- PKNH_0904600 (7320787): U6 snRNA-associated Sm-like protein LSm4, putative [K12623]
- PKNH_1239000 (7321975): U6 snRNA-associated Sm-like protein LSm5, putative [K12624]
- PKNH_1203800 (7322547): U6 snRNA-associated Sm-like protein LSm6, putative [K12625]
- PKNH_1309100 (7322838): U6 snRNA-associated Sm-like protein LSm7, putative [K12626]
- PKNH_1323500 (7319390): U6 snRNA-associated Sm-like protein LSm8, putative [K12627]
- PKNH_1409700 (7323412): uncharacterized protein [K12843]
- PKNH_1257500 (7322254): U4/U6 small nuclear ribonucleoprotein PRP4, putative [K12662]
- PKNH_0114400 (7318492): peptidyl-prolyl cis-trans isomerase, putative [K09567; EC 5.2.1.8]
- PKNH_0307100 (7318910): U4/U6 small nuclear ribonucleoprotein PRP31, putative [K12844]
- PKNH_0921700 (7321017): 13 kDa ribonucleoprotein-associated protein, putative [K12845]
- PKNH_0907900 (7320664): pre-mRNA-processing factor 6, putative [K12855]
- PKNH_0303500 (7318778): pre-mRNA-processing-splicing factor 8, putative [K12856]
- PKNH_1316800 (7319483): U5 small nuclear ribonucleoprotein 40 kDa protein, putative [K12857]
- PKNH_1450900 (7323174): mitosis protein dim1, putative [K12859]
- PKNH_1417700 (7323576): U4/U6.U5 tri-snRNP-associated protein 2, putative [K12847]
- PKNH_0816700 (7320240): U4/U6.U5 tri-snRNP-associated protein 1, putative [K11984]
- PKNH_0930800 (7320796): pre-mRNA-splicing factor 38A, putative [K12849]
- PKNH_1350800 (7322911): pre-mRNA-splicing factor 38B, putative [K12850]
- PKNH_0834100 (7320307): uncharacterized protein [K10599; EC 2.3.2.27]
- PKNH_0618400 (7319665): pre-mRNA-splicing factor CEF1, putative [K12860]
- PKNH_1135600 (7321567): pre-mRNA-splicing factor CWF7, putative [K12861]
- PKNH_0840700 (7320368): pre-mRNA-splicing factor PRP46, putative [K12862]
- PKNH_0317900 (7318846): cell cycle control protein cwf15-like protein [K12863]
- PKNH_0936800 (7320857): beta-catenin-like protein 1, putative [K12864]
- PKNH_1312700 (7319524): heat shock protein 70, putative [K03283]
- PKNH_0402200 (7319135): pre-mRNA-processing protein 45, putative [K06063]
- PKNH_1455600 (7323232): uncharacterized protein [K12867]
- PKNH_0301700 (7318796): pre-mRNA-splicing factor CLF1, putative [K12869]
- PKNH_1209000 (7322141): pre-mRNA-splicing factor ISY1, putative [K12870]
- PKNH_1004000 (7321348): peptidyl-prolyl cis-trans isomerase, putative [K12733; EC 5.2.1.8]
- PKNH_1230600 (7322400): pre-mRNA-splicing factor CWF18, putative [K12871]
- PKNH_1467900 (7323669): pre-mRNA-splicing factor RBM22, putative [K12872]
- PKNH_1010100 (7321190): pre-mRNA-splicing factor BUD31, putative [K12873]
- PKNH_1248300 (7322155): intron-binding protein aquarius, putative [K12874]
- PKNH_1466300 (7323652): uncharacterized protein [K13106]
- PKNH_0821700 (7320394): RNA-binding protein, putative [K13107]
- PKNH_0514600 (7319405): eukaryotic initiation factor 4A-III, putative [K13025; EC 5.6.2.7]
- PKNH_1352100 (7322924): RNA-binding protein 8A, putative [K12876]
- PKNH_0320600 (7318752): mago nashi protein homologue, putative [K12877]
- PKNH_1134300 (7321431): RNA and export factor binding protein, putative [K12881]
- PKNH_0507100 (7319429): nuclear cap-binding protein subunit 2, putative [K12883]
- PKNH_0917500 (7320975): alternative splicing factor ASF-1, putative [K12890]
- PKNH_1016000 (7321251): serine/arginine-rich splicing factor 1, putative [K12890]
- PKNH_0606700 (7319748): serine/arginine-rich splicing factor 4, putative [K12893]
- PKNH_1030300 (7321044): serine/arginine-rich splicing factor 12, putative [K12900]
